EMBL GEMs Loktanella salsilacus DSM 16199: Anaplerotic Reactions
Organism: Loktanella salsilacus DSM 16199
5 reactions and 7 genes.
The model file names no subsystems; reactions are grouped by the subsystem or pathway that their identifiers have in BiGG, VMH, KEGG or MetaCyc, so a group may be only a fragment of its pathway.

- Acetyl-CoA + Glyoxylate + H2O => CoA + H+ + L-Malate in the cytosol. Malate synthase (EC 2.3.3.9), encoded by WP_090184332.1.
- L-Malate + NADP+ => CO2 + NADPH + Pyruvate in the cytosol. Malic enzyme (NADP) (EC 1.1.1.40), encoded by WP_090188629.1 or KBW81_RS11290 [WP_090189147_1].
- H2O + Diphosphate => H+ + 2 Phosphate in the cytosol. Inorganic diphosphatase (EC 3.6.1.1), encoded by WP_090184188.1 or KBW81_RS04135 [WP_090188022_1] or WP_090189730.1.
- H2O + Inorganic triphosphate => H+ + Phosphate + Diphosphate in the cytosol. Inorganic triphosphatase (EC 3.6.1.25), encoded by WP_090184188.1 or KBW81_RS04135 [WP_090188022_1].
- ATP + Oxaloacetate => ADP + CO2 + Phosphoenolpyruvate in the cytosol. Phosphoenolpyruvate carboxykinase (EC 4.1.1.49), encoded by WP_090190644.1.

Genes: WP_090184332.1, WP_090188629.1, KBW81_RS11290, WP_090184188.1, KBW81_RS04135, WP_090189730.1, WP_090190644.1